Organism: Physcomitrium patens
Source: MapMan bin assignment (MapMan 3, cosmoss V1.6)

Genes assigned to this bin (5):
Pp1s307_77V6.1, Pp1s39_125V6.1, Pp1s88_225V6.1, Pp1s663_3V6.1, Pp1s307_77V6.2

MapMan bin: metal handling > acquisition
Identifier: 15.1
Parent bin: metal handling
